A KEGG organism pathway
Organism: Nitrosospira lacus (Prokaryotes > Bacteria > Betaproteobacteria > Nitrosospira)
Genes are placed on KEGG's reference pathway by orthology. The organism may not use every step.

Reaction sequence 1
(1) D-Fructose 6-phosphate <=> D-Mannose 6-phosphate. D-Mannose 6-phosphate <=> D-Fructose 6-phosphate (R00772, EC 5.3.1.8). Catalysed by mannose-1-phosphate guanylyltransferase / mannose-6-phosphate isomerase: EBAPG3_001400.
(2) D-Mannose 6-phosphate <=> D-Mannose 1-phosphate (R01818, EC 5.4.2.8). Catalysed by phosphomannomutase / phosphoglucomutase: EBAPG3_012670.
(3) D-Mannose 1-phosphate => GDP-mannose. GTP + D-Mannose 1-phosphate <=> Diphosphate + GDP-mannose (R00885, EC 2.7.7.13). Catalysed by mannose-1-phosphate guanylyltransferase / mannose-6-phosphate isomerase: EBAPG3_001400.

Reaction sequence 2
(1) GDP-mannose => GDP-4-dehydro-6-deoxy-D-mannose. GDP-mannose <=> GDP-4-dehydro-6-deoxy-D-mannose + H2O (R00888, EC 4.2.1.47). Catalysed by GDPmannose 4,6-dehydratase: gmd (EBAPG3_001460).
(2) GDP-4-dehydro-6-deoxy-D-mannose => GDP-L-fucose. GDP-L-fucose + NADP+ <=> GDP-4-dehydro-6-deoxy-D-mannose + NADPH + H+ (R05692, EC 1.1.1.271). Catalysed by GDP-L-fucose synthase: EBAPG3_001455.

Further reactions
D-Fructose => D-Fructose 6-phosphate. ATP + D-Fructose <=> ADP + D-Fructose 6-phosphate (R00760, EC 2.7.1.4). Catalysed by fructokinase: EBAPG3_014540.
D-Fructose 6-phosphate => D-Fructose 1,6-bisphosphate. ATP + D-Fructose 6-phosphate <=> ADP + D-Fructose 1,6-bisphosphate (R00756, EC 2.7.1.11). Catalysed by ATP-dependent phosphofructokinase / diphosphate-dependent phosphofructokinase: EBAPG3_005905.
D-Fructose 6-phosphate <=> D-Fructose 1,6-bisphosphate. Diphosphate + D-Fructose 6-phosphate <=> Orthophosphate + D-Fructose 1,6-bisphosphate (R00764, EC 2.7.1.90). Catalysed by ATP-dependent phosphofructokinase / diphosphate-dependent phosphofructokinase: EBAPG3_005905.
D-Fructose 1,6-bisphosphate <=> D-Glyceraldehyde 3-phosphate. D-Fructose 1,6-bisphosphate <=> Glycerone phosphate + D-Glyceraldehyde 3-phosphate (R01068, EC 4.1.2.13). Catalysed by fructose-bisphosphate aldolase, class I: EBAPG3_007330; fructose-bisphosphate aldolase, class II: EBAPG3_004025.
D-Glyceraldehyde 3-phosphate <=> Glycerone phosphate (R01015, EC 5.3.1.1). Catalysed by triosephosphate isomerase (TIM): EBAPG3_012525.
D-Fructose 1-phosphate <=> Glycerone phosphate + D-Glyceraldehyde (R02568, EC 4.1.2.13). Catalysed by fructose-bisphosphate aldolase, class I: EBAPG3_007330; fructose-bisphosphate aldolase, class II: EBAPG3_004025.
D-Mannose => D-Mannose 6-phosphate. Protein N(pi)-phospho-L-histidine + D-Mannose <=> Protein histidine + D-Mannose 6-phosphate (R02630, EC 2.7.1.191). Catalysed by mannose PTS system EIIA component: EBAPG3_001645.

Name of this pathway: Fructose and mannose metabolism - Nitrosospira lacus
KEGG pathway nlc00051
Class: Metabolism > Carbohydrate metabolism

Modules complete in this genome
GDP-L-Fuc biosynthesis, GDP-Man => GDP-L-Fuc (M01016)
GDP-Man biosynthesis, Fru-6P => GDP-Man (M01000)
